# Pentose and glucuronate interconversions - Porcisia hertigi
KEGG pathway phet00040
Organism: Porcisia hertigi (Eukaryotes > Protists > Euglenozoa > Kinetoplasts)
Projected from a reference pathway through KEGG orthologs, so not all of it need apply to this organism.
Class: Metabolism > Carbohydrate metabolism

## Reactions
  D-Glucuronate <=> L-Gulonate. L-Gulonate + NADP+ <=> D-Glucuronate + NADPH + H+ (R01481, EC 1.1.1.2). Catalysed by alcohol dehydrogenase (NADP+): JKF63_04801 (94290852).
  D-Xylulose <=> D-Xylulose 5-phosphate. ATP + D-Xylulose <=> ADP + D-Xylulose 5-phosphate (R01639, EC 2.7.1.17). Catalysed by xylulokinase: JKF63_00022 (94286153).
  D-Glucose 1-phosphate => UDP-glucose. UTP + D-Glucose 1-phosphate <=> Diphosphate + UDP-glucose (R00289, EC 2.7.7.64, 2.7.7.9). Catalysed by UTP--glucose-1-phosphate uridylyltransferase: JKF63_06584 (94292610); UDP-sugar pyrophosphorylase: JKF63_05505 (94291540).
  D-Glucuronate 1-phosphate <=> UDP-glucuronate. UTP + D-Glucuronate 1-phosphate <=> Diphosphate + UDP-glucuronate (R01381, EC 2.7.7.64). Catalysed by UDP-sugar pyrophosphorylase: JKF63_05505.
  D-Ribulose 5-phosphate <=> D-Xylulose 5-phosphate (R01529, EC 5.1.3.1). Catalysed by ribulose-phosphate 3-epimerase: JKF63_02181 (94288300).
